A KEGG organism pathway
Organism: Proteus terrae subsp. cibarius (Prokaryotes > Bacteria > Enterobacteria > Proteus)
Genes are placed on KEGG's reference pathway by orthology. The organism may not use every step.

## Reactions
Tetracycline => 11a-Hydroxytetracycline. Tetracycline + NADPH + H+ + Oxygen <=> 11a-Hydroxytetracycline + NADP+ + H2O (R11449, EC 1.14.13.231). Catalysed by tetracycline 11a-monooxygenase, tetracycline resistance protein: tet(X) (F9282_16570).
Oxytetracycline => 11a-Hydroxyoxytetracycline. Oxytetracycline + NADPH + H+ + Oxygen <=> 11a-Hydroxyoxytetracycline + NADP+ + H2O (R11525, EC 1.14.13.231). Catalysed by tetracycline 11a-monooxygenase, tetracycline resistance protein: tet(X).
Chlortetracycline => 11a-Hydroxy-7-chlortetracycline. Chlortetracycline + NADPH + H+ + Oxygen <=> 11a-Hydroxy-7-chlortetracycline + NADP+ + H2O (R11526, EC 1.14.13.231). Catalysed by tetracycline 11a-monooxygenase, tetracycline resistance protein: tet(X).

Name of this pathway: Tetracycline biosynthesis - Proteus terrae subsp. cibarius
KEGG pathway pcib00253
Class: Metabolism > Metabolism of terpenoids and polyketides
